Transport in Chishuiella changwenlii DSM 27989
Subsystem of EMBL GEMs Chishuiella changwenlii DSM 27989, a genome-scale metabolic model of Chishuiella changwenlii DSM 27989. It holds 59 reactions and 30 genes.
The model file names no subsystems; reactions are grouped by the subsystem or pathway that their identifiers have in BiGG, VMH, KEGG or MetaCyc, so a group may be only a fragment of its pathway.

reaction | equation | compartment | EC | gene rule | PMID
2 Phosphoglycolate transport inout via proton symport | H+ [extracellular space] + 2-Phosphoglycolate [extracellular space] ⇌ 2-Phosphoglycolate [cytosol] + H+ [cytosol] | several | - | - | -
L arabinitol transport via passive diffusion | L Arabinitol [extracellular space] ⇌ L Arabinitol [cytosol] | several | - | - | -
Adenosine transport in via proton symport | Adenosine [extracellular space] + H+ [extracellular space] → Adenosine [cytosol] + H+ [cytosol] | several | - | WP_072928696.1 | -
Agmatine/putrescine antiporter (periplasm) | Putrescine [cytosol] + Agmatine [periplasm] ⇌ Agmatine [cytosol] + Putrescine [periplasm] | several | - | WP_072929100.1 | -
L aspartate reversible transport via proton symport | L-Aspartate [extracellular space] + H+ [extracellular space] ⇌ L-Aspartate [cytosol] + H+ [cytosol] | several | - | WP_072931839.1 | -
Calcium transport inout via proton antiporter | Calcium [cytosol] + H+ [extracellular space] ⇌ H+ [cytosol] + Calcium [extracellular space] | several | - | WP_072933321.1 | -
Cadmium transport out via ABC system | ATP [cytosol] + Cadmium [cytosol] + H2O [cytosol] → ADP [cytosol] + H+ [cytosol] + Phosphate [cytosol] + Cadmium [extracellular space] | several | 3.6.3.46 | WP_072928954.1 | -
Oligo-cellulose (6) transport via ABC system | ATP [cytosol] + H2O [cytosol] + Cellulose (n=6 repeating units) [extracellular space] → ADP [cytosol] + H+ [cytosol] + Phosphate [cytosol] + Cellulose (n=6 repeating units) [cytosol] | several | - | - | -
Citrate transport in via Ni complex | Citrate [extracellular space] + H+ [extracellular space] + Nickel [extracellular space] → Citrate [cytosol] + H+ [cytosol] + Nickel [cytosol] | several | - | - | -
L-carnitine transport via ABC system | ATP [cytosol] + H2O [cytosol] + L-Carnitine [extracellular space] → ADP [cytosol] + L-Carnitine [cytosol] + H+ [cytosol] + Phosphate [cytosol] | several | - | - | -
Copper export via ATPase | ATP [cytosol] + Cu2+ [cytosol] + H2O [cytosol] → ADP [cytosol] + H+ [cytosol] + Phosphate [cytosol] + Cu2+ [extracellular space] | several | 3.6.3.4 | WP_072930906.1 | -
Cytidine transport in via proton symport | Cytidine [extracellular space] + H+ [extracellular space] → Cytidine [cytosol] + H+ [cytosol] | several | - | WP_072928696.1 | -
D-alanine transport via proton symport | D-Alanine [extracellular space] + H+ [extracellular space] ⇌ D-Alanine [cytosol] + H+ [cytosol] | several | - | WP_072933696.1 | -
Iron (II) transport via ABC system | ATP [cytosol] + H2O [cytosol] + Fe2+ [extracellular space] → ADP [cytosol] + Fe2+ [cytosol] + H+ [cytosol] + Phosphate [cytosol] | several | - | WP_072932263.1 or WP_072934088.1 | -
Fumarate reversible transport via symport | Fumarate [extracellular space] + H+ [extracellular space] ⇌ Fumarate [cytosol] + H+ [cytosol] | several | - | WP_072931839.1 | -
D galactose transport in via proton symport | D-Galactose [extracellular space] + H+ [extracellular space] → D-Galactose [cytosol] + H+ [cytosol] | several | - | WP_083580329.1 | -
D-galacturonate transport via proton symport, reversible | D-Galacturonate [extracellular space] + H+ [extracellular space] ⇌ D-Galacturonate [cytosol] + H+ [cytosol] | several | - | WP_072930018.1 | -
D-glucuronate transport via proton symport, reversible | D-Glucuronate [extracellular space] + H+ [extracellular space] ⇌ D-Glucuronate [cytosol] + H+ [cytosol] | several | - | WP_072930018.1 | -
Glucan transport via ATP transporter | ATP [cytosol] + H2O [cytosol] + Beta-1,3/1,4-glucan (Barley, n=6, Glc beta1->3,4 Glc) [extracellular space] → ADP [cytosol] + H+ [cytosol] + Phosphate [cytosol] + Beta-1,3/1,4-glucan (Barley, n=6, Glc beta1->3,4 Glc) [cytosol] | several | - | - | -
Glucan transport via ATP transporter | ATP [cytosol] + H2O [cytosol] + Beta-1,3/1,4-glucan (Barley, n=4, Glc beta1->3,4 Glc) [extracellular space] → ADP [cytosol] + H+ [cytosol] + Phosphate [cytosol] + Beta-1,3/1,4-glucan (Barley, n=4, Glc beta1->3,4 Glc) [cytosol] | several | - | - | -
L glutamate transport via proton symport  reversible | L-Glutamate [extracellular space] + H+ [extracellular space] ⇌ L-Glutamate [cytosol] + H+ [cytosol] | several | - | WP_072931839.1 | -
Na+/glutamate symport | L-Glutamate [extracellular space] + Sodium [extracellular space] → L-Glutamate [cytosol] + Sodium [cytosol] | several | - | WP_072931839.1 | -
Glycine betaine transport via ABC system | ATP [cytosol] + H2O [cytosol] + Glycine betaine [extracellular space] → ADP [cytosol] + Glycine betaine [cytosol] + H+ [cytosol] + Phosphate [cytosol] | several | - | WP_072933425.1 and WP_072933426.1 and WP_072933428.1 | -
Glycine betaine transport via proton symport, reversible | Glycine betaine [extracellular space] + H+ [extracellular space] ⇌ Glycine betaine [cytosol] + H+ [cytosol] | several | - | - | -
Glycerol transport via uniport (facilitated diffusion) | Glycerol [extracellular space] → Glycerol [cytosol] | several | - | WP_072934000.1 | -
Hexadecanoate transport via proton symport | H+ [periplasm] + Hexadecanoate (n-C16:0) [periplasm] → H+ [cytosol] + Hexadecanoate (n-C16:0) [cytosol] | several | - | WP_072930077.1 | -
L histidine reversible transport via proton symport | H+ [extracellular space] + L-Histidine [extracellular space] ⇌ H+ [cytosol] + L-Histidine [cytosol] | several | - | WP_072929100.1 | -
Ydroxyphenylacetate transport in via proton symporter | H+ [extracellular space] + 4-Hydroxyphenylacetate [extracellular space] ⇌ H+ [cytosol] + 4-Hydroxyphenylacetate [cytosol] | several | - | - | -
Indoleacetaldehyde transport  extracellular | Indole 3 acetaldehyde [cytosol] ⇌ Indole 3 acetaldehyde [extracellular space] | several | - | - | -
L isoleucine reversible transport via proton symport | H+ [extracellular space] + L-Isoleucine [extracellular space] ⇌ H+ [cytosol] + L-Isoleucine [cytosol] | several | - | WP_072931352.1 | -
Inosine transport in via proton symport | H+ [extracellular space] + Inosine [extracellular space] → H+ [cytosol] + Inosine [cytosol] | several | - | WP_072928696.1 | -
Potassium transport via uniport (facilitated diffusion) | Potassium [extracellular space] → Potassium [cytosol] | several | - | WP_072933496.1 | -
L leucine reversible transport via proton symport | H+ [extracellular space] + L-Leucine [extracellular space] ⇌ H+ [cytosol] + L-Leucine [cytosol] | several | - | WP_072931352.1 | -
Laminoribiose transport via ABC-transporter | ATP [cytosol] + H2O [cytosol] + Laminaribiose [extracellular space] → ADP [cytosol] + H+ [cytosol] + Phosphate [cytosol] + Laminaribiose [cytosol] | several | - | - | -
L malate reversible transport via proton symport | H+ [extracellular space] + L-Malate [extracellular space] ⇌ H+ [cytosol] + L-Malate [cytosol] | several | - | WP_072931839.1 | -
MALTHPabc | ATP [cytosol] + H2O [cytosol] + Maltoheptaose [extracellular space] → ADP [cytosol] + H+ [cytosol] + Maltoheptaose [cytosol] + Phosphate [cytosol] | several | - | - | -
Maltohexaose transport via ABC system | ATP [cytosol] + H2O [cytosol] + Maltohexaose [extracellular space] → ADP [cytosol] + H+ [cytosol] + Maltohexaose [cytosol] + Phosphate [cytosol] | several | - | - | -
L-methionine transport via ABC system | ATP [cytosol] + H2O [cytosol] + L-Methionine [extracellular space] → ADP [cytosol] + H+ [cytosol] + L-Methionine [cytosol] + Phosphate [cytosol] | several | - | WP_072928769.1 and WP_072928770.1 and WP_072928772.1 | -
Magnesium transport in/out via permease (no H+) | Magnesium [extracellular space] → Magnesium [cytosol] | several | - | WP_072932494.1 or WP_072933186.1 or WP_072933583.1 | -
Manganese transport in via proton symport | H+ [extracellular space] + Mn2+ [extracellular space] → H+ [cytosol] + Mn2+ [cytosol] | several | - | WP_072933711.1 | -
Sodium proton antiporter (H:NA is 2) | Sodium [cytosol] + 2 H+ [extracellular space] → 2 H+ [cytosol] + Sodium [extracellular space] | several | - | WP_072929135.1 | -
PACt2r | H+ [extracellular space] + Phenylacetic acid [extracellular space] ⇌ H+ [cytosol] + Phenylacetic acid [cytosol] | several | - | - | -
L phenylalanine reversible transport via proton symport | H+ [extracellular space] + L-Phenylalanine [extracellular space] ⇌ H+ [cytosol] + L-Phenylalanine [cytosol] | several | - | WP_072929100.1 | -
Phosphate transport in/out via three Na+ symporter | 3 Sodium [extracellular space] + Phosphate [extracellular space] → 3 Sodium [cytosol] + Phosphate [cytosol] | several | - | WP_072933486.1 | -
L-proline transport via ABC system | ATP [cytosol] + H2O [cytosol] + L-Proline [extracellular space] → ADP [cytosol] + H+ [cytosol] + Phosphate [cytosol] + L-Proline [cytosol] | several | - | WP_072933425.1 and WP_072933426.1 and WP_072933428.1 | -
D ribose transport out via ABC system | ATP [cytosol] + H2O [cytosol] + D-Ribose [cytosol] → ADP [cytosol] + H+ [cytosol] + Phosphate [cytosol] + D-Ribose [extracellular space] | several | - | - | -
SKMt2 | H+ [extracellular space] + Shikimate [extracellular space] ⇌ H+ [cytosol] + Shikimate [cytosol] | several | - | WP_072931871.1 | -
Sulfate transport in via proton symport | H+ [extracellular space] + Sulfate [extracellular space] → H+ [cytosol] + Sulfate [cytosol] | several | - | WP_072931134.1 | -
Spermidine transport in via proton symport | H+ [periplasm] + Spermidine [periplasm] → H+ [cytosol] + Spermidine [cytosol] | several | - | - | -
Sulfur diffusion | Sulfur [extracellular space] ⇌ Sulfur [cytosol] | several | - | none (spontaneous) | -
Thymidine transport in via proton symport | H+ [extracellular space] + Thymidine [extracellular space] → H+ [cytosol] + Thymidine [cytosol] | several | - | WP_072928696.1 | -
Trehalose transport via PEP:Pyr PTS | Phosphoenolpyruvate [cytosol] + Trehalose [extracellular space] → Pyruvate [cytosol] + Alpha,alpha'-Trehalose 6-phosphate [cytosol] | several | 2.7.1.69 | - | -
L tryptophan reversible transport via proton symport | H+ [extracellular space] + L-Tryptophan [extracellular space] ⇌ H+ [cytosol] + L-Tryptophan [cytosol] | several | - | WP_072929100.1 | -
L tyrosine reversible transport via proton symport | H+ [extracellular space] + L-Tyrosine [extracellular space] ⇌ H+ [cytosol] + L-Tyrosine [cytosol] | several | - | WP_072929100.1 | -
Uracil transport in via proton symport | H+ [extracellular space] + Uracil [extracellular space] → H+ [cytosol] + Uracil [cytosol] | several | - | WP_072930892.1 | -
L valine reversible transport via proton symport | H+ [extracellular space] + L-Valine [extracellular space] ⇌ H+ [cytosol] + L-Valine [cytosol] | several | - | WP_072931352.1 | -
Xylotriose ABC transport | ATP [cytosol] + H2O [cytosol] + Xylotriose [extracellular space] → ADP [cytosol] + H+ [cytosol] + Phosphate [cytosol] + Xylotriose [cytosol] | several | - | - | -
Oligo-xylan ABC transport | ATP [cytosol] + H2O [cytosol] + Xylan (4 backbone units, 1 glcur side chain) [extracellular space] → ADP [cytosol] + H+ [cytosol] + Phosphate [cytosol] + Xylan (4 backbone units, 1 glcur side chain) [cytosol] | several | - | - | -
Xylobiose ABC transport | ATP [cytosol] + H2O [cytosol] + Xylobiose [extracellular space] → ADP [cytosol] + H+ [cytosol] + Phosphate [cytosol] + Xylobiose [cytosol] | several | - | - | -